A KEGG organism pathway
Organism: Mycobacterium kansasii ATCC 12478 (Prokaryotes > Bacteria > Actinomycetota > Mycobacterium)
Genes are placed on KEGG's reference pathway by orthology. The organism may not use every step.
Only part of this genome's gene assignments is listed here.

[Reactions]
4-Methylbenzyl alcohol => p-Tolualdehyde. 4-Methylbenzyl alcohol + NAD+ <=> p-Tolualdehyde + NADH + H+ (R05282, EC 1.1.1.90). Catalysed by aryl-alcohol dehydrogenase: MKAN_22780.
2-Methylbenzyl alcohol => 2-Methylbenzaldehyde. 2-Methylbenzyl alcohol + NAD+ <=> 2-Methylbenzaldehyde + NADH + H+ (R05348, EC 1.1.1.90). Catalysed by aryl-alcohol dehydrogenase: MKAN_22780.
3-Methylbenzyl alcohol => 3-Methylbenzaldehyde. 3-Methylbenzyl alcohol + NAD+ <=> 3-Methylbenzaldehyde + NADH + H+ (R05347, EC 1.1.1.90). Catalysed by aryl-alcohol dehydrogenase: MKAN_22780.
2-Hydroxy-2,4-pentadienoate => 4-Hydroxy-2-oxopentanoate. 2-Hydroxy-2,4-pentadienoate + H2O <=> 4-Hydroxy-2-oxopentanoate (R02601, EC 4.2.1.80). Catalysed by 2-keto-4-pentenoate hydratase: MKAN_11845, MKAN_22335.
4-Hydroxy-2-oxopentanoate => Pyruvate + Acetaldehyde. Acetaldehyde + Pyruvate <=> 4-Hydroxy-2-oxopentanoate (R00750, EC 4.1.3.39). Catalysed by 4-hydroxy 2-oxovalerate aldolase: MKAN_11835, MKAN_22345.
Acetaldehyde <=> Acetyl-CoA. Acetaldehyde + CoA + NAD+ <=> Acetyl-CoA + NADH + H+ (R00228, EC 1.2.1.10). Catalysed by acetaldehyde dehydrogenase: MKAN_11840, MKAN_22340.

Name of this pathway: Xylene degradation - Mycobacterium kansasii ATCC 12478
KEGG pathway mkn00622
Class: Metabolism > Xenobiotics biodegradation and metabolism
